Organism: Arabidopsis thaliana
Source: MapMan bin assignment (PLAZA 5.0)

DNA-dependent polymerase (Pol) complexes (34):
RPB5C AT1G61700 NRPB8A RPB5E NRPC2 NRPB12 NRPE3B NRPB6B NRPA1 NRPB3 NRPD1B NRPB11 AT1G53690 RPC14 NRPB2 NRPB9B RPB5D NRPB9A NRPD7 NRPE7 AT4G14520 NRPC1 NRPB6A NRPB4 NRPA2
NRPD1A NRPD2A NRPB10 NRPB1 NRPD2B NRPB7 NRPE5 NRPB5 NRPB8B

Polymerase I-dependent transcription (10):
- AT1G30590 (RNA polymerase I specific transcription initiation factor RRN3 protein)
- AT2G34750 (RNA polymerase I specific transcription initiation factor RRN3 protein)
- AT5G41020 (myb family transcription factor)
- PBRP (plant-specific TFIIB-related protein)
- MEE14 (maternal effect embryo arrest 14)
- AT5G64680 (mediator-associated protein)
- AT2G39240 (RNA polymerase I specific transcription initiation factor RRN3 protein)
- MEE12 (maternal effect embryo arrest 12)
- AT1G42615 (TATA box-binding protein associated factor RNA polymerase I subunit B)
- AT3G13940 (DNA binding / DNA-directed RNA polymerase)

Polymerase II-dependent transcription (174):
MED19A, VIP5, TAF14, AT1G07470, SSP5, AT2G22370, AT4G36080, CDKD1;1, ADA2B, AT5G51080, AT5G11430, AT2G28230, ELP2, AT1G31240, AT4G09070, CDKD1;3, AT1G12400, TBP2, NF-YB12, AT2G34160, AT5G19480, AT3G09180, XPB1, QQT1, AT5G48630,
TAF15, AT2G25640, TAFII15, AT3G01435, MED10A, HAF01, AT2G24530, SRD2, IYO, AT4G17020, AT5G58575, MED6, MED22B, AT5G20170, AT3G27100, SWP, AT1G75510, AT4G12790, GTF2H2, AT1G55750, MED9, TAF5, CDKC2, GTB1, AT5G15570,
CHR5, AT1G03280, AT4G29790, AT2G18410, MED32, AT5G63480, AT3G61420, CPL1, AT4G31440, UVH6, AT5G48640, AT3G01410, TAFII21, AT5G26760, SGF29a, CYCH;1, TPR5, AT4G24440, AT3G10820, AT4G20330, GAS41, AT1G16800, TAF4B, AT2G32000, AT3G52860,
CAK4, PHP, AT1G18340, AT5G59230, TAF8, AT5G08565, ADA2A, TAF12, RHON1, RFR1, AT3G02160, REF4, CCT, MED8, TAF7, EER4, HAG1, AT1G26665, AT5G05140, AT2G10440, UBP22, AT1G24090, DAN1, ABO1, VIP3,
AT5G67410, IWS2, AT5G03220, SSP4b, AT2G19390, XPB2, AT1G23230, TFIIS, NF-YC11, ELO3, AT4G33890, AT2G34210, VIP4, GCT, TAFII59, SFR6, SSP4, TFIIB, AT2G31150, TAF13, AT4G20810, QQT2, AT5G02850, CDKE;1, AT5G25520,
CPL4, AT1G29580, AT1G01810, AT4G30820, GTA2, AT5G45190, AT3G52270, SPT42, MED21, MED31, AT4G20340, ELO1, TAF2, RECQL2, AT2G28020, TAF11, HAF2, AT3G10330, AT1G15770, DRL1, AT4G21010, CYCT1;4, CDKC;1, AT5G03500, TAF11b,
TAF4, AT1G63210, TAF6B, PFT1, AT1G07480, RGD3, NRB4, AT1G29250, AT3G53270, NF-YB13, AT1G72390, AT2G17930, CPL2, AT1G62886, AT1G16430, SGF29b, AT5G19490, AT2G14850, MYB4R1, ELF7, RAP74, ELP6, IWS1, TBP1

Polymerase III-dependent transcription (27):
- AT1G17450 (B-block binding subunit of TFIIIC)
- AT1G17680 (tetratricopeptide repeat (TPR)-containing protein)
- AT1G58766 (B-block-binding subunit of TFIIIC protein)
- AT1G59077 (B-block-binding subunit of TFIIIC protein)
- AT1G59453 (B-block-binding subunit of TFIIIC protein)
- AT1G59460 (B-block-binding subunit of TFIIIC protein)
- AT1G59470 (B-block-binding subunit of TFIIIC protein)
- AT1G80745 (Transcription factor TFIIIC, tau55-related protein)
- AT2G45100 (Cyclin/Brf1-like TBP-binding protein)
- AT3G09360 (Cyclin/Brf1-like TBP-binding protein)
- AT3G15420 (Transcription factor TFIIIC, tau55-related protein)
- AT3G49000 (RNA polymerase III subunit RPC82 family protein)
- AT3G49410 (Transcription factor IIIC, subunit 5)
- AT4G01590 (DNA-directed RNA polymerase III subunit)
- AT4G25180 (RNA polymerase III RPC4)
- AT4G35685 (DNA-directed RNA polymerase III subunit)
- AT4G39160 (Homeodomain-like superfamily protein)
- AT5G09380 (RNA polymerase III RPC4)
- AT5G13240 (transcription regulator)
- AT5G23710 (DNA binding / DNA-directed RNA polymerase)
- AT5G24450 (Transcription factor IIIC, subunit 5)
- AT5G49530 (SIN-like family protein)
- MEE65 (Cyclin/Brf1-like TBP-binding protein)
- TBP1
- TBP2 (TATA binding protein 2)
- TFIIIA (transcription factor IIIA)
- YY1 (zinc finger (C2H2 type) family protein)

Transcriptional regulation (1880):
ABF1, ABF2, ABF3, ABF4, ABI3, ABI4, ABI5, ABO3, ABR1, ABS2, ADAP, AFO, AFP1, AFP2, AFP3, AG, AGF1, AGF2, AGL101, AGL102, AGL103, AGL104, AGL12, AGL13, AGL14,
AGL15, AGL16, AGL17, AGL18, AGL19, AGL20, AGL21, AGL23, AGL24, AGL28, AGL29, AGL30, AGL31, AGL33, AGL34, AGL36, AGL38, AGL39, AGL42, AGL43, AGL44, AGL46, AGL48, AGL49, AGL50,
AGL51, AGL52, AGL53, AGL54, AGL55, AGL56, AGL57, AGL58, AGL59, AGL6, AGL61, AGL62, AGL64, AGL65, AGL66, AGL67, AGL71, AGL72, AGL75, AGL76, AGL77, AGL78, AGL79, AGL8, AGL80,
AGL81, AGL82, AGL83, AGL85, AGL86, AGL89, AGL90, AGL91, AGL92, AGL93, AGL94, AGL96, AGL97, AGL98, AGL99, AHBP-1B, AHL1, AHL18, AHL19, AHL20, AHL22, AIB, AIF1, AIL5, AIL6,
AIL7, ALC, AMS, AN3, ANAC026, ANAC087, ANL2, ANT, AP1, AP2, AP3, APL, APRR2, AREB3, ARF1, ARF10, ARF11, ARF12, ARF13, ARF14, ARF15, ARF16, ARF17, ARF18, ARF19,
ARF2, ARF20, ARF21, ARF22, ARF23, ARF4, ARF6, ARF8, ARF9, AS1, AS2, ASG4, ASIL1, ASIL2, ASL1, ASL15, ASL5, ASL9, AT-HSFA5, AT-HSFA7B, AT-HSFB2B, AT1G01250, AT1G01260, AT1G02030, AT1G02040,
AT1G02210, AT1G03040, AT1G03350, AT1G04990, AT1G05615, AT1G05710, AT1G05805, AT1G05920, AT1G05930, AT1G06070, AT1G06170, AT1G07050, AT1G07520, AT1G08985, AT1G09250, AT1G09710, AT1G10100, AT1G10120, AT1G10455, AT1G10585, AT1G10586, AT1G10610, AT1G10720, AT1G11490, AT1G11510,
AT1G12540, AT1G12630, AT1G12890, AT1G14490, AT1G14580, AT1G14600, AT1G16640, AT1G17310, AT1G17790, AT1G18960, AT1G19000, AT1G19040, AT1G19210, AT1G19490, AT1G19860, AT1G20600, AT1G20640, AT1G20910, AT1G21000, AT1G21340, AT1G22190, AT1G22490, AT1G22810, AT1G23965, AT1G23995,
AT1G25550, AT1G26300, AT1G26590, AT1G26610, AT1G26680, AT1G26790, AT1G27660, AT1G28160, AT1G28280, AT1G28310, AT1G29010, AT1G29160, AT1G29570, AT1G29950, AT1G30670, AT1G31040, AT1G31050, AT1G32030, AT1G32360, AT1G32585, AT1G32610, AT1G32700, AT1G33070, AT1G33420, AT1G33760,
AT1G35490, AT1G35560, AT1G36060, AT1G43000, AT1G43171, AT1G44810, AT1G47655, AT1G48040, AT1G48150, AT1G48195, AT1G49010, AT1G49475, AT1G49560, AT1G49830, AT1G49900, AT1G50190, AT1G50220, AT1G50590, AT1G50680, AT1G51120, AT1G51520, AT1G51970, AT1G55950, AT1G58110, AT1G58220,
AT1G60240, AT1G60300, AT1G60340, AT1G60380, AT1G61660, AT1G61730, AT1G62520, AT1G62975, AT1G63100, AT1G63470, AT1G63480, AT1G64100, AT1G64380, AT1G64530, AT1G64620, AT1G66420, AT1G66810, AT1G67310, AT1G68200, AT1G68240, AT1G68360, AT1G68670, AT1G68810, AT1G68920, AT1G69030,
AT1G69170, AT1G69570, AT1G69580, AT1G70000, AT1G70270, AT1G71200, AT1G71450, AT1G71520, AT1G72010, AT1G72210, AT1G72350, AT1G72570, AT1G74840, AT1G75490, AT1G75710, AT1G76350, AT1G76510, AT1G76580, AT1G76590, AT1G76880, AT1G77200, AT1G77570, AT1G78310, AT1G78635, AT1G78640,
AT2G01060, AT2G01370, AT2G01810, AT2G01818, AT2G02060, AT2G03500, AT2G05160, AT2G06020, AT2G07714, AT2G10950, AT2G12646, AT2G13150, AT2G13985, AT2G14760, AT2G16210, AT2G17150, AT2G17410, AT2G18810, AT2G18969, AT2G20080, AT2G20100, AT2G20110, AT2G20280, AT2G20350, AT2G20400,
AT2G20613, AT2G21230, AT2G21920, AT2G22200, AT2G22750, AT2G22760, AT2G24645, AT2G24650, AT2G24670, AT2G24680, AT2G24681, AT2G24690, AT2G24696, AT2G24700, AT2G24830, AT2G25650, AT2G27410, AT2G27930, AT2G28200, AT2G28450, AT2G28510, AT2G28710, AT2G28810, AT2G29060, AT2G29065,
AT2G29660, AT2G31210, AT2G31215, AT2G31220, AT2G31370, AT2G31420, AT2G31460, AT2G31720, AT2G31730, AT2G32645, AT2G32905, AT2G33620, AT2G33710, AT2G33720, AT2G33780, AT2G34010, AT2G34140, AT2G34820, AT2G35310, AT2G35430, AT2G36026, AT2G36340, AT2G36560, AT2G37000, AT2G37120,
AT2G37650, AT2G38090, AT2G38250, AT2G38300, AT2G40200, AT2G40260, AT2G40350, AT2G40620, AT2G41130, AT2G41710, AT2G42300, AT2G42370, AT2G42660, AT2G42940, AT2G43120, AT2G43140, AT2G43280, AT2G43500, AT2G44730, AT2G44940, AT2G45120, AT2G45850, AT2G46040, AT2G46810, AT2G47090,
AT2G47850, AT2G47890, AT2G48160, AT3G02790, AT3G04450, AT3G04590, AT3G04850, AT3G04930, AT3G05860, AT3G06160, AT3G06220, AT3G06410, AT3G06590, AT3G07255, AT3G07340, AT3G07500, AT3G09735, AT3G10030, AT3G10113, AT3G10470, AT3G10580, AT3G10585, AT3G10590, AT3G10595, AT3G11100,
AT3G11280, AT3G11580, AT3G12130, AT3G12730, AT3G12910, AT3G12977, AT3G13040, AT3G13840, AT3G14880, AT3G15300, AT3G16160, AT3G16280, AT3G16350, AT3G16940, AT3G17100, AT3G17250, AT3G18640, AT3G18960, AT3G19184, AT3G19360, AT3G19500, AT3G20640, AT3G21100, AT3G21320, AT3G21330,
AT3G21810, AT3G22100, AT3G23690, AT3G24120, AT3G24150, AT3G24490, AT3G24820, AT3G24850, AT3G24860, AT3G25790, AT3G25990, AT3G28853, AT3G45260, AT3G46070, AT3G46080, AT3G46565, AT3G46600, AT3G46770, AT3G48440, AT3G49610, AT3G49800, AT3G49930, AT3G49950, AT3G50650, AT3G50808,
AT3G51180, AT3G51470, AT3G51950, AT3G52440, AT3G52980, AT3G53310, AT3G53370, AT3G53600, AT3G54390, AT3G56520, AT3G56770, AT3G57600, AT3G57800, AT3G58110, AT3G58630, AT3G59260, AT3G59470, AT3G59580, AT3G60490, AT3G60580, AT3G60670, AT3G61310, AT3G61950, AT3G62240, AT3G62260,
AT3G63070, AT3G63450, AT4G00200, AT4G00232, AT4G00238, AT4G00250, AT4G00270, AT4G00390, AT4G00610, AT4G00870, AT4G00940, AT4G01260, AT4G01280, AT4G01460, AT4G01580, AT4G02870, AT4G03090, AT4G03160, AT4G03170, AT4G03250, AT4G04025, AT4G04605, AT4G05170, AT4G05630, AT4G06598,
AT4G08250, AT4G09450, AT4G11400, AT4G12050, AT4G12240, AT4G12450, AT4G12617, AT4G12850, AT4G13040, AT4G13110, AT4G13620, AT4G14720, AT4G16141, AT4G16150, AT4G16430, AT4G16750, AT4G17800, AT4G17810, AT4G17900, AT4G17950, AT4G18650, AT4G18660, AT4G18680, AT4G18690, AT4G18870,
AT4G19630, AT4G20970, AT4G22560, AT4G22770, AT4G22810, AT4G24060, AT4G25210, AT4G25320, AT4G25400, AT4G25410, AT4G25610, AT4G26170, AT4G26920, AT4G27240, AT4G28140, AT4G28800, AT4G28811, AT4G28815, AT4G28840, AT4G29000, AT4G29100, AT4G29930, AT4G30180, AT4G30410, AT4G31615,
AT4G31620, AT4G31630, AT4G31640, AT4G31650, AT4G31660, AT4G31680, AT4G31690, AT4G32295, AT4G32800, AT4G33280, AT4G34400, AT4G35270, AT4G36590, AT4G37180, AT4G37435, AT4G37850, AT4G38070, AT4G38340, AT4G38900, AT4G39380, AT4G39780, AT5G01200, AT5G01305, AT5G01380, AT5G01860,
AT5G02460, AT5G03510, AT5G04390, AT5G04395, AT5G04760, AT5G04840, AT5G05120, AT5G05550, AT5G05790, AT5G06770, AT5G06800, AT5G07260, AT5G07310, AT5G07580, AT5G08230, AT5G08520, AT5G09240, AT5G09460, AT5G09780, AT5G10120, AT5G10570, AT5G10970, AT5G12400, AT5G12440, AT5G14280,
AT5G14370, AT5G15060, AT5G15480, AT5G16100, AT5G16470, AT5G18037, AT5G18090, AT5G18450, AT5G18550, AT5G21960, AT5G22760, AT5G22890, AT5G23280, AT5G23650, AT5G24050, AT5G25470, AT5G25475, AT5G25790, AT5G26630, AT5G26805, AT5G26865, AT5G27810, AT5G27880, AT5G27944, AT5G28040,
AT5G28300, AT5G32460, AT5G38490, AT5G38500, AT5G38620, AT5G40710, AT5G40880, AT5G41030, AT5G41920, AT5G42700, AT5G42910, AT5G43175, AT5G43410, AT5G43540, AT5G44080, AT5G45580, AT5G46010, AT5G46550, AT5G46640, AT5G46710, AT5G46780, AT5G46915, AT5G47290, AT5G47390, AT5G47660,
AT5G48560, AT5G49200, AT5G49420, AT5G49700, AT5G50010, AT5G50915, AT5G51190, AT5G51590, AT5G51780, AT5G51790, AT5G51910, AT5G51980, AT5G52010, AT5G52020, AT5G52660, AT5G53830, AT5G54067, AT5G54630, AT5G55690, AT5G56200, AT5G56770, AT5G56840, AT5G56900, AT5G56960, AT5G57150,
AT5G57720, AT5G58280, AT5G58900, AT5G59450, AT5G60130, AT5G60140, AT5G60142, AT5G60470, AT5G61470, AT5G61590, AT5G61620, AT5G61890, AT5G62260, AT5G62610, AT5G63260, AT5G63280, AT5G64220, AT5G64980, AT5G65100, AT5G65130, AT5G65320, AT5G65590, AT5G65910, AT5G66270, AT5G66770,
AT5G66940, AT5G66980, AT5G67000, AT5G67010, AT5G67411, ATAF1, ATAF2, ATDOF4.2, ATE2F2, ATH1, ATHB-15, ATHB13, AtHB23, ATHB54, ATMG00550, ATML1, AtMYB103, ATMYC1, ATS, B70, BAM7, BBM, BBX10, BBX12, BBX13,
BBX14, BBX15, BBX16, BBX17, BBX18, BBX19, BBX21, bbx23, BBX27, BBX8, BBX9, BEE1, BEE2, BEE3, BEH1, BEH2, BEH3, BEH4, BEL1, BEL10, BES1, BET10, BET9, bHLH071, bHLH093,
BHLH100, BHLH101, bHLH104, bHLH11, bHLH115, bHLH121, BHLH32, bHLH34, bHLH38, bHLH39, BHLH92, BIM1, BIM2, BIM3, BLH1, BLH11, BLH2, BLH3, BLH4, BLH5, BLH6, BLH7, BLH8, BME3, BMY2,
BNQ2, BNQ3, BOP1, BOP2, BPC1, BPC2, BPC3, BPC4, BPC5, BPC6, BPC7, BPEp, BRC1, BS1, bZIP, bZIP1, bZIP16, BZIP17, bZIP19, bZIP2, bZIP23, BZIP24, BZIP25, BZIP27, BZIP28,
bZIP3, BZIP34, bZIP4, bZIP42, bZIP43, bZIP44, bZIP48, BZIP49, bZIP5, bZIP52, BZIP53, bZIP58, bZIP6, BZIP60, BZIP61, bZIP68, bZIP7, bZIP70, bZIP75, BZIP9, BZO2H1, BZO2H3, BZR1, BZS1, CAL,
CBF1, CBF2, CBF4, CCA1, CDF1, CDF2, CDF3, CEJ1, CES, CGA1, CIA2, CIB1, CIB5, CIL, CO, COL1, COL2, COL3, COL4, COL5, COL9, CPC, CPL3, CRC, CRF1,
CRF10, CRF11, CRF12, CRF2, CRF3, CRF4, CRF5, CRF6, CRF7, CRF8, CRF9, CUC1, CUC2, CUC3, DAG1, DAG2, DAZ1, DAZ2, DBP1, DDF1, ddf2, DEAR2, DEAR3, DEL1, DEL2,
DEL3, DOF1, DOF2, DOF2.4, DOF4.3, DOF4.4, DOF4.5, DOF4.7, DOF6, DOG1, DOT5, DPA4, DPBF2, DREB19, DREB1A, DREB2A, DREB2B, DREB2C, DRNL, DUO1, DYT1, E2F1, E2F3, EBP, EDA31,
EDF3, EEL, EGL3, EICBP.B, EIL1, EIL2, EIL3, EIN3, ELF3, EMB1789, EPR1, ERF-1, ERF1, ERF10, ERF104, ERF11, ERF110, ERF12, ERF13, ERF14, ERF15, ERF2, ERF3, ERF38, ERF4,
ERF5, ERF53, ERF6, ERF7, ERF71, ERF73, ERF8, ERF9, ESC, ESE1, ESE2, ESE3, ESR1, ET2, ETC1, ETC2, ETT, FAR1, FBH1, FBH2, FBH3, FBH4, FD, FES1, FEZ,
FHY3, FIP2, FLC, FLP, FMA, FRS1, FRS10, FRS11, FRS12, FRS2, FRS3, FRS4, FRS5, FRS6, FRS7, FRS8, FRS9, FRU, FUS3, FWA, GAI, GATA1, GATA10, GATA11, GATA12,
GATA13, GATA14, GATA15, GATA16, GATA17, GATA19, GATA2, GATA20, GATA23, GATA26, GATA27, GATA29, GATA3, GATA4, GATA5, GATA6, GATA7, GATA9, GBF1, GBF2, GBF3, GBF4, GBF6, GIF2, GIF3,
GIK, GIS, GIS2, GL2, GL3, GLK2, GNC, GOA, GPRI1, GRF1, GRF2, GRF3, GRF4, GRF5, GRF6, GRF7, GRF8, GRF9, GT-1, GT2, GTE2, GTE3, GTE4, GTE6, GTE7,
GTE8, GTL1, HAM1, HAM2, HAM3, HAM4, HAT1, HAT2, HAT22, HAT3, HAT3.1, HAT9, HB-1, HB-12, HB-2, HB-3, HB-7, HB-8, HB16, HB17, HB18, HB20, HB21, HB22, HB23,
HB24, HB25, HB26, HB27, HB28, HB30, HB31, HB32, HB33, HB34, HB4, HB40, HB5, HB51, HB52, HB53, HB6, HBI1, HCA2, HDG1, HDG10, HDG11, HDG12, HDG2, HDG3,
HDG4, HDG7, HDG8, HDG9, HEC1, HEC2, HEC3, HFR1, HOS10, HRD, HRS1, HSF A4A, HSF1, HSF3, HSF4, HSFA1D, HSFA1E, HSFA2, HSFA3, HSFA6A, HSFA6B, HSFA7A, HSFA8, HSFA9, HSFB2A,
HSFB3, HSFB4, HSFC1, HSI2, HSL1, HUA1, HUA2, HY5, HYH, IBH1, ICE1, IDD1, IDD11, IDD12, IDD14, IDD16, IDD2, IDD4, IDD5, IDD7, IKU1, ILR3, IMB1, IND, INO,
JAZ1, JAZ10, JAZ11, JAZ12, JAZ3, JAZ4, JAZ5, JAZ6, JAZ7, JAZ8, JKD, JLO, KAN, KAN2, KAN3, KDR, KELP, KIWI, KNAT1, KNAT2, KNAT3, KNAT4, KNAT5, KNAT6, KNAT7,
KNU, LAF1, LAS, LATE, LBD1, LBD10, LBD11, LBD13, LBD14, LBD15, LBD16, LBD18, LBD19, LBD2, LBD20, LBD21, LBD22, LBD23, LBD24, LBD25, LBD26, LBD27, LBD28, LBD29, LBD31,
LBD32, LBD33, LBD35, LBD37, LBD38, LBD39, LBD4, LBD40, LBD41, LBD42, LBD5, LBD7, LBD8, LBD9, LCL1, LD, LEC1, LEC2, LEP, LFY, LOB, LOV1, LRL1, LRL2, LRL3,
LRP1, LUG, LUH, LZF1, MAF3, MAF4, MAF5, maMYB, MEE3, MEE45, MEE8, MGP, MIF1, MIF2, MIF3, MMD1, MNP, MP, MS1, MUTE, MYB0, MYB1, MYB10, MYB100, MYB101,
MYB102, MYB104, MYB105, MYB106, MYB107, MYB108, MYB109, MYB11, MYB110, MYB111, MYB112, MYB113, MYB114, MYB115, MYB116, MYB117, MYB118, MYB119, MYB12, MYB120, MYB121, MYB122, MYB13, MYB14, MYB15,
MYB16, MYB17, MYB19, MYB2, MYB20, MYB21, MYB22, MYB23, MYB24, MYB25, MYB26, MYB27, MYB28, MYB29, MYB3, MYB30, MYB305, MYB31, MYB32, MYB33, MYB34, MYB36, MYB37, MYB39, MYB3R-3,
MYB3R-4, MYB3R-5, MYB3R2, MYB4, MYB41, MYB42, MYB43, MYB45, MYB46, MYB47, MYB48, MYB49, MYB5, MYB50, MYB51, MYB52, MYB53, MYB54, MYB55, MYB56, MYB57, MYB58, MYB6, MYB60, MYB61,
MYB62, MYB63, MYB64, MYB65, MYB66, MYB67, MYB68, MYB69, MYB7, MYB70, MYB72, MYB73, MYB74, MYB76, MYB77, MYB78, MYB79, MYB80, MYB81, MYB82, MYB83, MYB84, MYB85, MYB86, MYB87,
MYB88, MYB89, MYB9, MYB90, MYB92, MYB93, MYB94, MYB95, MYB96, MYB97, MYB98, MYB99, MYBL2, MYBR1, MYC2, MYC3, MYC4, MYR1, MYR2, NAC001, NAC003, NAC004, NAC005, NAC006, NAC007,
NAC010, NAC011, NAC012, NAC014, NAC015, NAC016, NAC017, NAC019, NAC020, NAC023, NAC024, NAC025, NAC027, NAC028, NAC032, NAC036, NAC038, NAC041, NAC042, NAC044, NAC045, NAC046, NAC047, NAC048, NAC049,
NAC050, NAC052, NAC057, NAC058, NAC060, NAC061, NAC062, NAC063, NAC064, NAC065, NAC066, NAC067, NAC069, NAC070, NAC071, NAC073, NAC074, NAC075, NAC076, NAC080, NAC082, NAC083, NAC084, NAC085, NAC086,
NAC088, NAC089, NAC090, NAC093, NAC094, NAC095, NAC096, NAC097, NAC099, NAC1, NAC100, NAC101, NAC102, NAC103, NAC105, NAC13, NAC2, NAC3, NAC6, NAI1, NAM, NAP, NF-YA1, NF-YA10, NF-YA2,
NF-YA3, NF-YA4, NF-YA5, NF-YA6, NF-YA7, NF-YA8, NF-YA9, NF-YB1, NF-YB10, NF-YB2, NF-YB3, NF-YB4, NF-YB5, NF-YB6, NF-YB7, NF-YB8, NF-YC1, NF-YC10, NF-YC12, NF-YC13, NF-YC2, NF-YC3, NF-YC4, NF-YC5, NF-YC6,
NF-YC7, NF-YC8, NF-YC9, NFXL1, NFXL2, NGA1, NGA2, NGA3, NGA4, NIG1, NINJA, NLP7, NPH4, NPX1, NST1, NTL8, NTL9, NTM1, NTT, NUC, OBF5, OBP1, OBP2, OBP3, OBP4,
OCP3, OFP1, OFP10, OFP11, OFP12, OFP13, OFP14, OFP15, OFP16, OFP18, OFP2, OFP3, OFP4, OFP5, OFP6, OFP7, OFP8, ORA47, ORA59, P1R1, P1R3, PAN, PAP1, PAR1, PAR2,
PAT1, PC-MYB1, PDF2, PFS2, PHB, PHE1, PHL1, PHR1, PHV, PI, PIF3, PIF4, PIF7, PIL1, PIL2, PIL5, PIL6, PLIM2a, PLIM2b, PLIM2c, PLT1, PLT2, PP2CG1, PPD1, PRE1,
PRE5, PRHA, PRN, PRS, PTF1, PTL, PTM, PUCHI, PYE, RAP2.1, RAP2.10, RAP2.11, RAP2.12, RAP2.2, RAP2.4, RAP2.6, Rap2.6L, RAP2.7, RAP2.9, RAS1, RAV1, RAV2, RAX2, RBE, RD26,
REM1, REM22, REV, RGA1, RGE1, RGL1, RGL2, RGL3, RHA1, RHD6, RHL41, RKD1, RKD2, RKD3, RKD4, RKD5, RL1, RL3, RL4, RL5, RL6, RPL, RR1, RR10, RR12,
RR13, RR14, RR18, RR19, RR2, RR21, RRS1, RRTF1, RSL1, RSL2, RSL4, RTV1, RVE1, RVE2, RVE8, SAC51, SAP, SCL1, SCL13, SCL14, SCL21, SCL3, SCL5, SCL8, SCR,
SCRM2, SEP1, SEP2, SEP3, SEP4, SEU, SGR5, SHI, SHN1, SHN2, SHN3, SHP1, SHP2, SHR, SLK1, SLK2, SLK3, SMB, SMZ, SNZ, SOB3, SOG1, SOL1, SPCH, SPL,
SPL1, SPL10, SPL11, SPL12, SPL13A, SPL13B, SPL14, SPL15, SPL2, SPL3, SPL4, SPL5, SPL7, SPL8, SPL9, SPT, SR1, SRS3, SRS4, SRS5, SRS6, SRS7, SRS8, STH, STK,
STM, STO, STOP1, STY1, STY2, STZ, SUF4, SUP, SVP, TAC1, TCL1, TCP1, TCP10, TCP11, TCP12, TCP14, TCP15, TCP16, TCP17, TCP2, TCP20, TCP24, TCP3, TCP4, TCP5,
TCP8, TCP9, TCX2, TDF1, TDR1, TEM1, TGA1, TGA10, TGA3, TGA4, TGA6, TGA7, TGA9, TIFY10B, TIFY7, TIFY8, TINY2, TIP, TKI1, TLP1, TLP10, TLP11, TLP2, TLP3, TLP4,
TLP5, TLP6, TLP7, TLP8, TLP9, TMAC2, TMO6, tny, TOE2, TOE3, TPL, TPR1, TPR2, TPR3, TRY, TSO1, TT1, TT16, TT2, TT8, TTG2, TTR1, ULT1, ULT2, UNE10,
UNE12, UNE16, UPB1, URO, VAL3, VDD, VIP1, VND1, VND7, VOZ1, VOZ2, VRN1, WIP3, WIP4, WIP5, WLIM1, WLIM2a, WLIM2b, WOX1, WOX10, WOX11, WOX12, WOX13, WOX14, WOX2,
WOX4, WOX5, WOX7, WOX8, WRI1, WRI4, WRKY10, WRKY11, WRKY12, WRKY13, WRKY14, WRKY15, WRKY17, WRKY18, WRKY19, WRKY2, WRKY20, WRKY21, WRKY22, WRKY23, WRKY24, WRKY25, WRKY26, WRKY27, WRKY28,
WRKY29, WRKY3, WRKY30, WRKY31, WRKY32, WRKY33, WRKY34, WRKY35, WRKY36, WRKY38, WRKY39, WRKY4, WRKY40, WRKY41, WRKY42, WRKY43, WRKY45, WRKY46, WRKY47, WRKY48, WRKY49, WRKY50, WRKY51, WRKY53, WRKY54,
WRKY55, WRKY56, WRKY57, WRKY58, WRKY59, WRKY6, WRKY60, WRKY61, WRKY62, WRKY64, WRKY65, WRKY66, WRKY67, WRKY68, WRKY69, WRKY7, WRKY70, WRKY71, WRKY72, WRKY74, WRKY75, WRKY8, WRKY9, WSIP2, WUS,
XND1, YAB2, YAB3, YAB5, ZAP1, ZAT11, ZAT6, ZAT7, ZF1, ZF2, ZF3, ZFHD1, ZFN1, ZFN2, ZFN3, ZFP1, ZFP10, ZFP11, ZFP2, ZFP3, ZFP4, ZFP5, ZFP6, ZFP7, ZFP8,
ZFWD1, ZIM, ZML1, ZML2, ZW2

Organelle machinery (73):
- PTAC7 (plastid transcriptionally active7)
- AT1G21150 (Mitochondrial transcription termination factor family protein)
- OSB4 (organellar single-stranded DNA binding protein 4)
- PTAC2 (plastid transcriptionally active 2)
- AT1G62010 (Mitochondrial transcription termination factor family protein)
- rpoC2 (RNA polymerase beta'' subunit)
- MGP3 (male gametophyte defective 3)
- AT1G15730
- AT4G09620 (Mitochondrial transcription termination factor family protein)
- PTAC5 (plastid transcriptionally active 5)
- PTAC6 (plastid transcriptionally active 6)
- SIGC (RNApolymerase sigma-subunit C)
- AT5G23930 (Mitochondrial transcription termination factor family protein)
- AT1G61960 (Mitochondrial transcription termination factor family protein)
- PTAC12 (plastid transcriptionally active 12)
- rpoA (RNA polymerase alpha subunit)
- MDA1 (Mitochondrial transcription termination factor family protein)
- SIGA (sigma factor A)
- rpoC1 (RNA polymerase beta' subunit)
- AT5G55580 (Mitochondrial transcription termination factor family protein)
- AT1G61990 (Mitochondrial transcription termination factor family protein)
- EMB2219 (Mitochondrial transcription termination factor family protein)
- PTAC14 (plastid transcriptionally active 14)
- AT5G06810 (transcription termination factor family protein)
- FSD2 (Fe superoxide dismutase 2)
- pde191 (Mitochondrial transcription termination factor family protein)
- AT5G64950 (Mitochondrial transcription termination factor family protein)
- BSM (Mitochondrial transcription termination factor family protein)
- PTAC13 (plastid transcriptionally active 13)
- AT1G62110 (Mitochondrial transcription termination factor family protein)
- SIG2 (RNApolymerase sigma subunit 2)
- AT1G61970 (Mitochondrial transcription termination factor family protein)
- AT1G79220 (Mitochondrial transcription termination factor family protein)
- AT2G34620 (Mitochondrial transcription termination factor family protein)
- rpoB (RNA polymerase beta subunit)
- PTAC3 (plastid transcriptionally active 3)
- FLN1 (fructokinase-like 1)
- SIG4 (sigma factor 4)
- PRIN2 (Serine/Threonine-kinase)
- AT1G78930 (Mitochondrial transcription termination factor family protein)
- FSD3 (Fe superoxide dismutase 3)
- AT3G18870 (Mitochondrial transcription termination factor family protein)
- AT1G56380 (Mitochondrial transcription termination factor family protein)
- AT4G19650 (Mitochondrial transcription termination factor family protein)
- SIGF (RNApolymerase sigma-subunit F)
- AT3G46950 (Mitochondrial transcription termination factor family protein)
- SIGE (sigma factor E)
- AT5G45113 (mitochondrial transcription termination factor-related / mTERF-like protein)
- SHOT1 (Mitochondrial transcription termination factor family protein)
- AT1G74120 (Mitochondrial transcription termination factor family protein)
- PDE312 (Nucleic acid-binding, OB-fold-like protein)
- AT2G44020 (Mitochondrial transcription termination factor family protein)
- AT5G15700 (DNA/RNA polymerases superfamily protein)
- PTAC15 (plastid transcriptionally active 15)
- AT2G32650 (RmlC-like cupins superfamily protein)
- EMB3114 (Mitochondrial transcription termination factor family protein)
- AT1G62150 (Mitochondrial transcription termination factor family protein)
- AT5G07900 (Mitochondrial transcription termination factor family protein)
- PTAC17 (plastid transcriptionally active 17)
- FLN2 (fructokinase-like protein)
- PTAC16 (plastid transcriptionally active 16)
- AT5G06811 (transcription termination factor family protein)
- AT1G62085 (Mitochondrial transcription termination factor family protein)
- AT1G61980 (Mitochondrial transcription termination factor family protein)
- SCA3 (DNA/RNA polymerases superfamily protein)
- MURE (ALBINO OR PALE-GREEN 13)
- PTAC9 (plastid transcriptionally active 9)
- OSB3 (organellar single-stranded DNA binding protein 3)
- AT1G62120 (Mitochondrial transcription termination factor family protein)
- AT5G48470 (uncharacterized protein)
- EMB93 (Mitochondrial transcription termination factor family protein)
- PTAC18 (plastid transcriptionally active 18)
- TRX z (Thioredoxin z)

MapMan bin: RNA biosynthesis
Identifier: 15
Child terms with annotated genes: RNA biosynthesis > DNA-dependent RNA polymerase (Pol) complexes (34); RNA biosynthesis > RNA polymerase I-dependent transcription (10); RNA biosynthesis > RNA polymerase II-dependent transcription (174); RNA biosynthesis > RNA polymerase III-dependent transcription (27); RNA biosynthesis > transcriptional regulation (1880); RNA biosynthesis > organelle machinery (73)
